Nucleotides and nucleic acids in Porphyromonas crevioricanis ATCC 55563
Subsystem of EMBL GEMs Porphyromonas crevioricanis ATCC 55563, a genome-scale metabolic model of Porphyromonas crevioricanis ATCC 55563. It holds 4 reactions and 1 gene.
The model file names no subsystems; reactions are grouped by the subsystem or pathway that their identifiers have in BiGG, VMH, KEGG or MetaCyc, so a group may be only a fragment of its pathway.

- H2O + 3'-AMP → Adenosine + Phosphate in the cytosol. 3  nucleotidase  3  AMP (EC 3.1.3.6), encoded by WP_023935948.1.
- H2O + 3'-UMP → Phosphate + Uridine in the cytosol. 3  nucleotidase  3  UMP (EC 3.1.3.6), encoded by WP_023935948.1.
- H2O + 3'-cmp → Cytidine + Phosphate in the cytosol. 3  nucleotidase  3  cMP (EC 3.1.3.6), encoded by WP_023935948.1.
- H2O + 3'-GMP → Guanosine + Phosphate in the cytosol. 3  nucleotidase  guanosine 3  phosphate (EC 3.1.3.6), encoded by WP_023935948.1.